beta-Alanine metabolism - Candidatus Paraluminiphilus aquimaris
KEGG pathway paqm00410
Organism: Candidatus Paraluminiphilus aquimaris (Prokaryotes > Bacteria > other Gammaproteobacteria > Paraluminiphilus)
Projected from a reference pathway through KEGG orthologs, so not all of it need apply to this organism.
Class: Metabolism > Metabolism of other amino acids

Reactions:
* Propenoyl-CoA <=> 3-Hydroxypropionyl-CoA. 3-Hydroxypropionyl-CoA <=> Propenoyl-CoA + H2O (R03045, EC 4.2.1.17). Catalysed by 3-hydroxyacyl-CoA dehydrogenase / enoyl-CoA hydratase / 3-hydroxybutyryl-CoA epimerase: E0F26_06935.
* 3-Oxopropanoate <=> beta-Alanine. L-Alanine + 3-Oxopropanoate <=> Pyruvate + beta-Alanine (R00907, EC 2.6.1.18). Catalysed by beta-alanine--pyruvate transaminase: E0F26_10330.
* beta-Alanine => Pantothenate. ATP + (R)-Pantoate + beta-Alanine <=> AMP + Diphosphate + Pantothenate (R02473, EC 6.3.2.1). Catalysed by pantoate--beta-alanine ligase: E0F26_00240.
* Malonyl-CoA => Acetyl-CoA. Malonyl-CoA <=> Acetyl-CoA + CO2 (R00233, EC 4.1.1.9). Catalysed by malonyl-CoA decarboxylase: E0F26_01280.
* 3-Aminopropanal => beta-Alanine. 3-Aminopropanal + NAD+ + H2O <=> beta-Alanine + NADH + H+ (R00904, EC 1.2.1.3). Catalysed by aldehyde dehydrogenase (NAD+): E0F26_10305.
* Spermidine => 1,3-Diaminopropane + 4-Aminobutyraldehyde. Spermidine + Oxygen + H2O <=> 1,3-Diaminopropane + 4-Aminobutyraldehyde + Hydrogen peroxide (R01914, EC 1.5.99.6). Catalysed by spermidine dehydrogenase: E0F26_01080, E0F26_01100, E0F26_07190.
* 4-Aminobutyraldehyde => 4-Aminobutanoate. 4-Aminobutyraldehyde + NAD+ + H2O <=> 4-Aminobutanoate + NADH + H+ (R02549, EC 1.2.1.3). Catalysed by aldehyde dehydrogenase (NAD+): E0F26_10305.
* 1,3-Diaminopropane => 3-Aminopropanal. 1,3-Diaminopropane + Oxygen + H2O <=> 3-Aminopropanal + Ammonia + Hydrogen peroxide (R03139, EC 1.4.3.21). Catalysed by primary-amine oxidase: E0F26_01355.
